# Degradation of flavonoids - Aeromicrobium yanjiei
KEGG pathway aef00946
Organism: Aeromicrobium yanjiei (Prokaryotes > Bacteria > Actinomycetota > Aeromicrobium)
Projected from a reference pathway through KEGG orthologs, so not all of it need apply to this organism.
Class: Metabolism > Biosynthesis of other secondary metabolites

## Reactions
* Daidzin => Daidzein. Daidzin + H2O <=> Daidzein + beta-D-Glucose (R13051, EC 3.2.1.21). Catalysed by beta-glucosidase: GEV26_05015; beta-glucosidase: GEV26_11270.
* Genistin => Genistein. Genistin + H2O <=> Genistein + beta-D-Glucose (R13052, EC 3.2.1.21). Catalysed by beta-glucosidase: GEV26_05015; beta-glucosidase: GEV26_11270.
* Isoquercitrin => Quercetin. Isoquercitrin + H2O <=> Quercetin + beta-D-Glucose (R13065, EC 3.2.1.21). Catalysed by beta-glucosidase: GEV26_05015; beta-glucosidase: GEV26_11270.
* Naringenin 7-O-beta-D-glucoside => Naringenin. Naringenin 7-O-beta-D-glucoside + H2O <=> Naringenin + beta-D-Glucose (R13081, EC 3.2.1.21). Catalysed by beta-glucosidase: GEV26_05015; beta-glucosidase: GEV26_11270.
